Organism: Corynebacterium poyangense. Proteins placed by automatic annotation (unreviewed entries).

Sub-pathway: (S)-malate from fumarate
Step 1 of 1: fumarate hydratase (EC 4.2.1.2). Genes: fumC (GP475_04330, A0A7H0SN31)
  (S)-malate = fumarate + H2O [RHEA:12460]

Sub-pathway: oxaloacetate from (S)-malate (quinone route)
Step 1 of 1: malate dehydrogenase (quinone) (EC 1.1.5.4). Genes: mqo (GP475_07220, A0A7H0SSD5)
  (S)-malate + a quinone = a quinol + oxaloacetate [RHEA:46012]

Sub-pathway: isocitrate from oxaloacetate
Step 1 of 2: citrate synthase (unknown stereospecificity) (EC 2.3.3.16); citrate (Si)-synthase (EC 2.3.3.1). Genes: GP475_02980 (A0A7H0SMF0), GP475_03665 (A0A7H0SMR9)
  oxaloacetate + acetyl-CoA + H2O = citrate + CoA + H(+) [RHEA:16845]
Step 2 of 2: aconitate hydratase (EC 4.2.1.3); 2-methylisocitrate dehydratase (EC 4.2.1.99). Genes: acnA (GP475_06055, A0A7H0SNX3)
  citrate = D-threo-isocitrate [RHEA:10336]
  (2S,3R)-3-hydroxybutane-1,2,3-tricarboxylate = 2-methyl-cis-aconitate + H2O [RHEA:17941]

Sub-pathway: succinyl-CoA from 2-oxoglutarate (dehydrogenase route)
Step 1 of 1: dihydrolipoyllysine-residue succinyltransferase (EC 2.3.1.61); oxoglutarate dehydrogenase (succinyl-transferring) (EC 1.2.4.2). Genes: GP475_04690 (A0A7H0SN93)
  N(6)-[(R)-dihydrolipoyl]-L-lysyl-[protein] + succinyl-CoA = N(6)-[(R)-S(8)-succinyldihydrolipoyl]-L-lysyl-[protein] + CoA [RHEA:15213]
  N(6)-[(R)-lipoyl]-L-lysyl-[protein] + 2-oxoglutarate + H(+) = N(6)-[(R)-S(8)-succinyldihydrolipoyl]-L-lysyl-[protein] + CO2 [RHEA:12188]

Pathway: tricarboxylic acid cycle (carbohydrate metabolism) in Corynebacterium poyangense.
